A KEGG organism pathway
Organism: Oscillibacter valericigenes (Prokaryotes > Bacteria > Clostridia > Oscillibacter)
Projected from a reference pathway through KEGG orthologs, so not all of it need apply to this organism.

Reactions:
  trans-3-Chloro-2-propene-1-ol => trans-3-Chloroallyl aldehyde. trans-3-Chloro-2-propene-1-ol + NAD+ <=> trans-3-Chloroallyl aldehyde + NADH + H+ (R05233, EC 1.1.1.1). Catalysed by acetaldehyde dehydrogenase / alcohol dehydrogenase: adhE (OBV_16540).
  cis-3-Chloro-2-propene-1-ol => cis-3-Chloroallyl aldehyde. cis-3-Chloro-2-propene-1-ol + NAD+ <=> cis-3-Chloroallyl aldehyde + NADH + H+ (R05234, EC 1.1.1.1). Catalysed by acetaldehyde dehydrogenase / alcohol dehydrogenase: adhE.

This pathway is Chloroalkane and chloroalkene degradation - Oscillibacter valericigenes.
KEGG pathway ova00625
Class: Metabolism > Xenobiotics biodegradation and metabolism
